MapMan bin: Chromatin organisation > nucleosome remodeling > SWR1 chromatin remodeling complex > SWR1/NuA4-complexes shared module > recruitment factor component SWC4
Species: Solanum tuberosum
Database: MapMan bin assignment (PLAZA 5.0)
Identifier: 12.4.4.7.3
Parent bin: Chromatin organisation > nucleosome remodeling > SWR1 chromatin remodeling complex > SWR1/NuA4-complexes shared module

Genes assigned to this bin (1):
- LOC102592914 (SWR1-complex protein 4)
